MapMan bin: Phytohormone action > ethylene > perception and signal transduction > receptor regulatory factor (RTE/RTH)
Species: Oryza sativa ssp. indica
Database: MapMan bin assignment (PLAZA 5.0)
Identifier: 11.5.2.2
Parent bin: Phytohormone action > ethylene > perception and signal transduction

Genes assigned to this bin (4):
- OsR498G0101871300.01
- OsR498G0307218900.01
- OsR498G0510104300.01
- OsR498G0511264400.01
